Organism: Macaca mulatta

Ligands in cell-cell communication lists:
C1QL1: listed by ConnectomeDB2025; inferred from the human pair; PMID 21262840
C1QL2: listed by ConnectomeDB2025; inferred from the human pair; PMID 21262840
C1QL3: listed by ConnectomeDB2025; inferred from the human pair; PMID 21262840, 33337553
C1QL4: listed by ConnectomeDB2025; inferred from the human pair; PMID 21262840
RTN4R: listed by ConnectomeDB2025; inferred from the human pair; PMID 34758294
RTN4RL1: listed by ConnectomeDB2025; inferred from the human pair; PMID 34758294
RTN4RL2: listed by ConnectomeDB2025; inferred from the human pair; PMID 34758294

Receptor: ADGRB3